One subsystem of 2487074.3 (emmamglass/ProbioticsAndWomensHealth), a genome-scale metabolic model of Kaistella daneshvariae: 3 reactions and 2 genes.
The model file names no subsystems; reactions are grouped by the subsystem or pathway that their identifiers have in BiGG, VMH, KEGG or MetaCyc, so a group may be only a fragment of its pathway.
Gene identifiers with a prefix, such as cpip:CJF12_05295, appear to be sequence matches in KEGG and can belong to other species.

reaction | equation | compartment | EC | gene rule | PMID
rxn07689 | (+)-7-Isojasmonic acid CoA + Acetyl-CoA <=> 3-Oxo-OPC4-CoA + CoA | cytosol | 2.3.1.16 | cpip:CJF12_05295 or ctak:4412677_00788 | -
rxn07681 | OPC6-CoA + Acetyl-CoA <=> 3-Oxo-OPC8-CoA + CoA | cytosol | 2.3.1.16 | cpip:CJF12_05295 or ctak:4412677_00788 | -
rxn07685 | OPC4-CoA + Acetyl-CoA <=> 3-Oxo-OPC6-CoA + CoA | cytosol | 2.3.1.16 | cpip:CJF12_05295 or ctak:4412677_00788 | -

Genes: cpip:CJF12_05295, ctak:4412677_00788

Subsystem: alpha-Linolenic acid metabolism